Target: DDX31
Organism: Homo sapiens
Evidence: text mining, prediction, high-throughput screens or automatic expansion of pathway diagrams; not curated as such by hand
Identifier: Q9H8H2
Protein name: ATP-dependent DNA helicase DDX31

Text-mined or predicted regulation:
Transcription factors without a cited paper, each regulates transcription of DDX31: CTCF, EGR1, FOS, FOXA1, MITF, PRDM14, SOX2, TFAP2C [PAZAR, DoRothEA confidence D]; E2F6, MYC [ENCODE-proximal]; ELF5, GLYR1, TERF2, USF2 [ReMap, DoRothEA confidence D]; TP53 [ARACNe-GTEx, ReMap, DoRothEA confidence C]